Regulon: Sevir.9G078400 targets
Species: Setaria viridis
Database: PlantRegMap
Method: promoter motif matches that lie in conserved elements or pass the FunTFBS conservation filter

Targets with a functional binding site (FunTFBS) (49):
Sevir.1G015500, Sevir.1G114800, Sevir.1G117400, Sevir.1G233300, Sevir.1G347600, Sevir.2G037700, Sevir.2G140600, Sevir.2G140700, Sevir.2G182300, Sevir.2G197200, Sevir.2G315600, Sevir.2G351400, Sevir.2G356800, Sevir.2G381800, Sevir.3G018200, Sevir.3G051300, Sevir.3G104100, Sevir.3G216400, Sevir.3G239700, Sevir.3G405400, Sevir.4G059600, Sevir.4G105800, Sevir.4G108100, Sevir.4G166300, Sevir.5G101700,
Sevir.5G126600, Sevir.5G139300, Sevir.5G213100, Sevir.5G379500, Sevir.5G459400, Sevir.6G111200, Sevir.6G133000, Sevir.7G041100, Sevir.7G207700, Sevir.7G232100, Sevir.8G012400, Sevir.8G069900, Sevir.8G122900, Sevir.8G211500, Sevir.8G218000, Sevir.8G233500, Sevir.8G240500, Sevir.9G214600, Sevir.9G269400, Sevir.9G295000, Sevir.9G373700, Sevir.9G440200, Sevir.9G446100, Sevir.9G583200

Targets with a motif in a conserved element (81):
Sevir.1G016100 Sevir.1G073600 Sevir.1G087200 Sevir.1G088500 Sevir.1G115100 Sevir.1G135500 Sevir.1G143400 Sevir.1G156800 Sevir.1G188400 Sevir.1G212600 Sevir.1G251600 Sevir.1G261000 Sevir.1G270700 Sevir.1G323500 Sevir.1G346300 Sevir.1G360800 Sevir.2G057600 Sevir.2G068400 Sevir.2G196900 Sevir.2G230300 Sevir.2G233600 Sevir.2G282000 Sevir.2G303800 Sevir.2G358700 Sevir.2G376600
Sevir.2G392700 Sevir.2G411700 Sevir.3G022800 Sevir.3G102100 Sevir.3G159800 Sevir.3G179700 Sevir.3G191900 Sevir.3G322500 Sevir.3G410200 Sevir.3G413900 Sevir.4G044700 Sevir.4G072600 Sevir.4G148400 Sevir.4G201600 Sevir.4G213300 Sevir.4G218100 Sevir.5G018200 Sevir.5G078400 Sevir.5G092000 Sevir.5G121300 Sevir.5G131300 Sevir.5G137200 Sevir.5G263000 Sevir.5G316500 Sevir.5G359400
Sevir.5G391400 Sevir.5G393300 Sevir.5G396500 Sevir.5G408300 Sevir.6G135300 Sevir.6G148500 Sevir.6G199800 Sevir.6G199900 Sevir.7G083900 Sevir.7G128800 Sevir.7G133400 Sevir.7G157300 Sevir.7G197100 Sevir.7G214200 Sevir.7G220700 Sevir.7G222800 Sevir.7G246900 Sevir.7G247400 Sevir.7G255100 Sevir.7G319300 Sevir.7G327800 Sevir.8G015900 Sevir.8G037200 Sevir.8G213400 Sevir.9G125600
Sevir.9G148800 Sevir.9G182900 Sevir.9G249400 Sevir.9G445000 Sevir.9G487800 Sevir.9G540200
